Organism: Streptococcus symci. Proteins placed by automatic annotation (unreviewed entries).

Sub-pathway: GMP from guanine
Step 1 of 1: hypoxanthine phosphoribosyltransferase (EC 2.4.2.8). Genes: hpt (FJN11_00020, A0A501PCU8)
  GMP + diphosphate = guanine + 5-phospho-alpha-D-ribose 1-diphosphate [RHEA:25424]
  IMP + diphosphate = hypoxanthine + 5-phospho-alpha-D-ribose 1-diphosphate [RHEA:17973]

Pathway: GMP biosynthesis via salvage pathway (purine metabolism) in Streptococcus symci.
